Pathway: Notch signaling pathway - Trachymyrmex septentrionalis
KEGG pathway tsep04330
Organism: Trachymyrmex septentrionalis (Eukaryotes > Animals > Insects > Hymenoptera)
Derived from the reference map by orthology, which does not show that the pathway is active here.
Only part of this genome's gene assignments is listed here.
Class: Environmental Information Processing > Signal transduction

The Notch signaling pathway is an evolutionarily conserved, intercellular signaling mechanism essential for proper embryonic development in all metazoan organisms in the Animal kingdom. The Notch proteins (Notch1-Notch4 in vertebrates) are single-pass receptors that are activated by the Delta (or Delta-like) and Jagged/Serrate families of membrane-bound ligands. They are transported to the plasma membrane as cleaved, but otherwise intact polypeptides. Interaction with ligand leads to two additional proteolytic cleavages that liberate the Notch intracellular domain (NICD) from the plasma membrane. The NICD translocates to the nucleus, where it forms a complex with the DNA binding protein CSL, displacing a histone deacetylase (HDAc)-co-repressor (CoR) complex from CSL. Components of an activation complex, such as MAML1 and histone acetyltransferases (HATs), are recruited to the NICD-CSL complex, leading to the transcriptional activation of Notch target genes.

## Interactions and regulation (reference wiring, genes placed by orthology)
fng activates and inhibits N.
N activates dx.
N is linked to Su(H) via Notch intracellular domain.
Su(H) binds Bx42.
Su(H) induces expression of Hey.
Delta activates N.
Ser activates and inhibits N.
Tace activates N.
numb inhibits N.
The complex of aph-1 + Psn + pen-2 + Nct activates N.
108749701 [EP300]/108756439 [PCAF] activates Su(H).
dsh inhibits N.
108745515 [SPEN] inhibits Su(H).
CtBP inhibits Su(H).
108746995 [GRO] inhibits Su(H).

## Genes
dsh (108748046): segment polarity protein dishevelled [K02353]
N (108751380): Notch 1 [K02599]
CtBP (108755088): C-terminal binding protein [K04496; EC 1.1.1.428]
108746995: protein groucho-1-like isoform X1 [K04497]
108749701: E1A/CREB-binding protein [K04498; EC 2.3.1.48]
Psn (108754160): presenilin 1 [K04505; EC 3.4.23.-]
fng (108751912): fringe glycosyltransferase [K05948; EC 2.4.1.222]
Delta (108756486): delta [K06051]
Ser (108750769): jagged-1 [K06052]
Su(H) (108754331): recombining binding protein suppressor of hairless [K06053]
numb (108747862): numb [K06057]
dx (108746776): deltex [K06058; EC 2.3.2.27]
Tace (108747357): disintegrin and metalloproteinase domain-containing protein 17 [K06059; EC 3.4.24.86]
108756439: histone acetyltransferase KAT2A-like isoform X1 [K06062; EC 2.3.1.48]
Bx42 (108746935): SNW domain-containing protein 1 [K06063]
pen-2 (108750018): presenilin enhancer 2 [K06170]
Nct (108749970): nicastrin [K06171]
aph-1 (108751360): gamma-secretase subunit APH-1 [K06172]
Hey (108754449): hairy and enhancer of split related with YRPW motif [K09091]
108745515: Msx2-interacting protein [K25100]
